# Glycerolipid metabolism - Neobacillus mesonae
KEGG pathway nmk00561
Organism: Neobacillus mesonae (Prokaryotes > Bacteria > Bacilli > Neobacillus)
Projected from a reference pathway through KEGG orthologs, so not all of it need apply to this organism.
Class: Metabolism > Lipid metabolism

Reactions
- 1-Acyl-sn-glycerol 3-phosphate => Phosphatidate. Phosphatidate + CoA <=> 1-Acyl-sn-glycerol 3-phosphate + Acyl-CoA (R02241, EC 2.3.1.51). Catalysed by 1-acyl-sn-glycerol-3-phosphate acyltransferase: CHR53_18930.
- Glycerol => sn-Glycerol 3-phosphate. ATP + Glycerol <=> ADP + sn-Glycerol 3-phosphate (R00847, EC 2.7.1.30). Catalysed by glycerol kinase: glpK (CHR53_08740).
- Acyl phosphate + sn-Glycerol 3-phosphate => 1-Acyl-sn-glycerol 3-phosphate. Acyl phosphate + sn-Glycerol 3-phosphate <=> 1-Acyl-sn-glycerol 3-phosphate + Orthophosphate (R12241, EC 2.3.1.275). Catalysed by acyl phosphate:glycerol-3-phosphate acyltransferase: plsY (CHR53_02600), CHR53_12830, CHR53_23705.
- 1,2-Diacyl-sn-glycerol => Phosphatidate. ATP + 1,2-Diacyl-sn-glycerol <=> ADP + Phosphatidate (R02240, EC 2.7.1.107). Catalysed by diacylglycerol kinase (ATP): CHR53_02650.
- 1,2-Diacyl-sn-glycerol => 3-D-Glucosyl-1,2-diacylglycerol. UDP-glucose + 1,2-Diacyl-sn-glycerol <=> UDP + 3-D-Glucosyl-1,2-diacylglycerol (R02689, EC 2.4.1.315). Catalysed by processive 1,2-diacylglycerol beta-glucosyltransferase: CHR53_12135, CHR53_12140, CHR53_24305.
- 3-D-Glucosyl-1,2-diacylglycerol => Diglucosyldiacylglycerol. 3-D-Glucosyl-1,2-diacylglycerol + UDP-glucose <=> Diglucosyldiacylglycerol + UDP (R04377, EC 2.4.1.315). Catalysed by processive 1,2-diacylglycerol beta-glucosyltransferase: CHR53_12135, CHR53_12140, CHR53_24305.
- Diglucosyldiacylglycerol => Glycerophosphoglycoglycerolipid. Phosphatidylglycerol + Diglucosyldiacylglycerol <=> 1,2-Diacyl-sn-glycerol + Glycerophosphoglycoglycerolipid (R05081, EC 2.7.8.20). Catalysed by lipoteichoic acid synthase: CHR53_08505, CHR53_17805.
- Digalactosyl-diacylglycerol => 1,2-Diacyl-3-beta-D-galactosyl-sn-glycerol. Digalactosyl-diacylglycerol + H2O <=> 1,2-Diacyl-3-beta-D-galactosyl-sn-glycerol + D-Galactose (R04470, EC 3.2.1.22). Catalysed by alpha-galactosidase: CHR53_04115.
- alpha-Kojibiosyldiacylglycerol => Glycerophosphoglycoglycerolipid. Phosphatidylglycerol + alpha-Kojibiosyldiacylglycerol <=> 1,2-Diacyl-sn-glycerol + Glycerophosphoglycoglycerolipid (R10849, EC 2.7.8.20). Catalysed by lipoteichoic acid synthase: CHR53_08505, CHR53_17805.
- Glycerol <=> Glycerone. Glycerol + NAD+ <=> Glycerone + NADH + H+ (R01034, EC 1.1.1.6). Catalysed by glycerol dehydrogenase: CHR53_16625.
- D-Glyceraldehyde <=> D-Glycerate. D-Glyceraldehyde + NAD+ + H2O <=> D-Glycerate + NADH + H+ (R01752, EC 1.2.1.3). Catalysed by aldehyde dehydrogenase (NAD+): CHR53_13120, CHR53_13760, CHR53_16380, CHR53_20300.
- D-Glycerate => 2-Phospho-D-glycerate. D-Glycerate + ATP <=> 2-Phospho-D-glycerate + ADP (R08572, EC 2.7.1.165). Catalysed by glycerate 2-kinase: CHR53_26265, CHR53_26655.
- Acyl-[acyl-carrier protein] => Acyl phosphate. Acyl-[acyl-carrier protein] + Orthophosphate <=> Acyl phosphate + Acyl-carrier protein (R12240, EC 2.3.1.274). Catalysed by phosphate acyltransferase: CHR53_09525.
